One subsystem of EMBL GEMs Domibacillus antri XD80, a genome-scale metabolic model of Domibacillus antri XD80: 3 reactions and 3 genes.
The model file names no subsystems; reactions are grouped by the subsystem or pathway that their identifiers have in BiGG, VMH, KEGG or MetaCyc, so a group may be only a fragment of its pathway.

reaction | equation | compartment | EC | gene rule | PMID
L-alanine dehydrogenase | L-Alanine + H2O + NAD+ → H+ + NADH + Ammonium + Pyruvate | cytosol | 1.4.1.1 | WP_075398055.1 | -
Pyridoxal-5-phosphate synthase | Glyceraldehyde 3-phosphate + L-Glutamine + Alpha-D-Ribose 5-phosphate → L-Glutamate + H+ + 3 H2O + Phosphate + Pyridoxal 5'-phosphate | cytosol | - | - | -
Ornithine transacetylase | N2-Acetyl-L-ornithine + L-Glutamate ⇌ N-Acetyl-L-glutamate + Ornithine | cytosol | 2.3.1.35 | WP_075397418.1 or WP_075399395.1 | -

Genes: WP_075398055.1, WP_075397418.1, WP_075399395.1

Subsystem: Amino Acid Metabolism